Organism: Thermodesulfitimonas autotrophica. Proteins placed by automatic annotation (unreviewed entries).

Other members. Genes: efp (EDD75_0041, A0A3N5AWE3)

Pathway: polypeptide chain elongation (protein biosynthesis) in Thermodesulfitimonas autotrophica.
